# Ubiquitin mediated proteolysis - Gadus morhua (Atlantic cod)
KEGG pathway gmh04120
Organism: Gadus morhua (Atlantic cod) (Eukaryotes > Animals > Fishes > other Teleostei)
Projected from a reference pathway through KEGG orthologs, so not all of it need apply to this organism.
Class: Genetic Information Processing > Folding, sorting and degradation

Genes:
* uba52 (115555807): ubiquitin-large subunit ribosomal protein L40e [K02927]
* rps27a (115559728): ubiquitin-small subunit ribosomal protein S27Ae [K02977]
* skp1 (115546630): (RefSeq) S-phase kinase-associated protein 1 [K03094]
* traf6 (115558831): (RefSeq) TNF receptor-associated factor 6 [K03175; EC 2.3.2.27]
* uba1 (115529199): ubiquitin-activating enzyme E1 [K03178; EC 6.2.1.45]
* uba7 (115556996): ubiquitin-activating enzyme E1 [K03178; EC 6.2.1.45]
* anapc1 (115559643): anaphase-promoting complex subunit 1 [K03348]
* anapc2 (115559017): anaphase-promoting complex subunit 2 [K03349]
* cdc27 (115532072): anaphase-promoting complex subunit 3 [K03350]
* anapc4 (115555483): anaphase-promoting complex subunit 4 [K03351]
* anapc5 (115545823): anaphase-promoting complex subunit 5 [K03352]
* cdc16 (115533335): anaphase-promoting complex subunit 6 [K03353]
* anapc7 (115545610): anaphase-promoting complex subunit 7 [K03354]
* cdc23 (115546656): anaphase-promoting complex subunit 8 [K03355]
* anapc10 (115529585): anaphase-promoting complex subunit 10 [K03357]
* anapc11 (115540445): anaphase-promoting complex subunit 11 [K03358]
* cdc26 (115531989): anaphase-promoting complex subunit 12 [K03359]
* 115552027: F-box and WD-40 domain protein 1/11 [K03362]
* cdc20 (115548417): cell division cycle 20, cofactor of APC complex [K03363]
* rbx1 (115531294): E3 ubiquitin-protein ligase RBX1 [K03868; EC 2.3.2.32]
* cul2 (115537322): cullin 2 [K03870]
* vhl (115557202): von Hippel-Lindau disease tumor supressor [K03871]
* eloc (115536905): elongin-C [K03872]
* skp2 (115541586): F-box and leucine-rich repeat protein 1 (S-phase kinase-associated protein 2) [K03875]
* map3k1 (115542056): mitogen-activated protein kinase kinase kinase 1 [K04416; EC 2.7.11.25]
* siah1 (115550858): E3 ubiquitin-protein ligase SIAH1 [K04506; EC 2.3.2.27]
* 115531932: ubiquitin-conjugating enzyme E2 L3 [K04552; EC 2.3.2.23]
* ube2l3b (115553713): ubiquitin-conjugating enzyme E2 L3 [K04552; EC 2.3.2.23]
* ube2j2 (115556560): ubiquitin-conjugating enzyme E2 J2 [K04554; EC 2.3.2.23]
* ube2g2 (115560964): ubiquitin-conjugating enzyme E2 G2 [K04555; EC 2.3.2.23]
* prkn (115559445): (RefSeq) E3 ubiquitin-protein ligase parkin [K04556; EC 2.3.2.31]
* ube2kb (115539825): ubiquitin-conjugating enzyme (huntingtin interacting protein 2) [K04649; EC 2.3.2.23]
* 115552586: ubiquitin-conjugating enzyme (huntingtin interacting protein 2) [K04649; EC 2.3.2.23]
* smurf1 (115538764): (RefSeq) E3 ubiquitin-protein ligase SMURF1 isoform X1 [K04678; EC 2.3.2.26]
* smurf2 (115560469): (RefSeq) E3 ubiquitin-protein ligase SMURF2 isoform X1 [K04678; EC 2.3.2.26]
* socs1a (115535888): suppressor of cytokine signaling 1 [K04694]
* 115540748: suppressor of cytokine signaling 1 [K04694]
* 115530658: suppressor of cytokine signaling 3 [K04696]
* socs3a (115556757): suppressor of cytokine signaling 3 [K04696]
* cbl (115528920): (RefSeq) E3 ubiquitin-protein ligase CBL [K04707; EC 2.3.2.27]
* 115546788: E3 ubiquitin-protein ligase CBL-like isoform X1 [K04707; EC 2.3.2.27]
* xiap (115552033): (RefSeq) E3 ubiquitin-protein ligase XIAP [K04725; EC 2.3.2.27]
* wwp2 (115550878): NEDD4-like E3 ubiquitin-protein ligase WWP2 [K05630; EC 2.3.2.26]
* itchb (115550784): E3 ubiquitin-protein ligase Itchy-like isoform X1 [K05632; EC 2.3.2.26]
* itcha (115556771): E3 ubiquitin-protein ligase Itchy-like isoform X1 [K05632; EC 2.3.2.26]
* wwp1 (115536982): (RefSeq) NEDD4-like E3 ubiquitin-protein ligase WWP1 isoform X1 [K05633; EC 2.3.2.26]
* mdm2 (115542462): (RefSeq) LOW QUALITY PROTEIN: E3 ubiquitin-protein ligase Mdm2 [K06643; EC 2.3.2.27]
* 115554540: ubiquitin-conjugating enzyme E2 C [K06688; EC 2.3.2.23]
* ube2c (115557567): ubiquitin-conjugating enzyme E2 C [K06688; EC 2.3.2.23]
* 115542631: E3 ubiquitin-protein ligase Midline-1-like [K08285; EC 2.3.2.27]
* ubb (115546963): ubiquitin B/C [K08770]
* stub1 (115531215): (RefSeq) E3 ubiquitin-protein ligase CHIP [K09561; EC 2.3.2.27]
* fbxo2 (115547236): F-box protein 2 [K10099]
* ddb2 (115551189): DNA damage-binding protein 2 [K10140]
* cop1 (115548583): E3 ubiquitin-protein ligase RFWD2 [K10143; EC 2.3.2.27]
* rchy1 (115545204): RING finger and CHY zinc finger domain-containing protein 1 [K10144; EC 2.3.2.27]
* 115529147: F-box\/WD repeat-containing protein 7-like isoform X1 [K10260]
* fbxw7 (115539716): (RefSeq) F-box\/WD repeat-containing protein 7 isoform X1 [K10260]
* fbxw8 (115545645): F-box and WD-40 domain protein 8 [K10264]
* si:rp71-68n21.9 (115533087): kelch-like protein 9/13 [K10447]
* klhl13 (115547676): kelch-like protein 9/13 [K10447]
* keap1b (115541079): kelch-like protein 19 [K10456]
* keap1a (115544122): kelch-like protein 19 [K10456]
* ercc8 (115545211): DNA excision repair protein ERCC-8 [K10570]
* det1 (115550297): de-etiolated-1 [K10571]
* ube2al (115532867): ubiquitin-conjugating enzyme E2 A [K10573; EC 2.3.2.23]
* ube2a (115552479): ubiquitin-conjugating enzyme E2 A [K10573; EC 2.3.2.23]
* ube2b (115546631): ubiquitin-conjugating enzyme E2 B [K10574; EC 2.3.2.23]
* ube2g1b (115541548): ubiquitin-conjugating enzyme E2 G1 [K10575; EC 2.3.2.23]
* ube2g1a (115546961): ubiquitin-conjugating enzyme E2 G1 [K10575; EC 2.3.2.23]
* ube2h (115531860): ubiquitin-conjugating enzyme E2 H [K10576; EC 2.3.2.23]
* 115551485: ubiquitin-conjugating enzyme E2 H [K10576; EC 2.3.2.23]
* ube2ib (115531117): ubiquitin-conjugating enzyme E2 I [K10577]
* 115538019: ubiquitin-conjugating enzyme E2 I [K10577]
* ube2j1 (115534152): ubiquitin-conjugating enzyme E2 J1 [K10578; EC 2.3.2.23]
* ube2m (115534929): ubiquitin-conjugating enzyme E2 M [K10579; EC 2.3.2.34]
* 115541489: ubiquitin-conjugating enzyme E2 N [K10580; EC 2.3.2.23]
* ube2na (115550473): ubiquitin-conjugating enzyme E2 N [K10580; EC 2.3.2.23]
* ube2o (115540771): ubiquitin-conjugating enzyme E2 O [K10581; EC 2.3.2.24]
* ube2s (115553982): ubiquitin-conjugating enzyme E2 S [K10583; EC 2.3.2.23]
* ube2z (115560502): ubiquitin-conjugating enzyme E2 Z [K10585; EC 2.3.2.23]
* birc6 (115560236): (RefSeq) LOW QUALITY PROTEIN: baculoviral IAP repeat-containing protein 6 [K10586; EC 2.3.2.23]
* ube3b (115553697): ubiquitin-protein ligase E3 B [K10588; EC 2.3.2.26]
* ube3c (115537102): ubiquitin-protein ligase E3 C [K10589; EC 2.3.2.26]
* trip12 (115561359): E3 ubiquitin-protein ligase TRIP12 [K10590; EC 2.3.2.26]
* nedd4a (115558613): (RefSeq) E3 ubiquitin-protein ligase NEDD4 isoform X1 [K10591; EC 2.3.2.26]
* huwe1 (115543783): E3 ubiquitin-protein ligase HUWE1 [K10592; EC 2.3.2.26]
* ubr5 (115553612): E3 ubiquitin-protein ligase EDD1 [K10593; EC 2.3.2.26]
* herc2 (115555243): E3 ubiquitin-protein ligase HERC2 [K10595; EC 2.3.2.26]
* ube4a (115561526): ubiquitin conjugation factor E4 A [K10596; EC 2.3.2.27]
* ube4b (115542907): ubiquitin conjugation factor E4 B [K10597; EC 2.3.2.27]
* ppil2 (115546051): (RefSeq) RING-type E3 ubiquitin-protein ligase PPIL2 [K10598; EC 5.2.1.8]
* prpf19 (115552128): pre-mRNA-processing factor 19 [K10599; EC 2.3.2.27]
* ubox5 (115545177): U-box domain-containing protein 5 [K10600; EC 2.3.2.27]
* syvn1 (115552279): E3 ubiquitin-protein ligase synoviolin [K10601; EC 2.3.2.27]
* nhlrc1 (115553320): E3 ubiquitin-protein ligase NHLRC1 [K10602; EC 2.3.2.27]
* aire (115548619): autoimmune regulator [K10603]
* mgrn1b (115529734): E3 ubiquitin-protein ligase MGRN1 [K10604; EC 2.3.2.27]
* brca1 (115530630): breast cancer type 1 susceptibility protein [K10605; EC 2.3.2.27]
* fancl (115559846): E3 ubiquitin-protein ligase FANCL [K10606; EC 2.3.2.27]
* trim32 (115532008): tripartite motif-containing protein 32 [K10607; EC 2.3.2.27]
* trim37 (115546941): tripartite motif-containing protein 37 [K10608; EC 2.3.2.27]
* cul4b (115552422): cullin 4 [K10609]
* cul4a (115558256): cullin 4 [K10609]
* ddb1 (115558612): DNA damage-binding protein 1 [K10610]
* rnf7 (115528799): RING-box protein 2 [K10611]
* herc3 (115540136): E3 ubiquitin-protein ligase HERC3 [K10614; EC 2.3.2.26]
* herc4 (115560104): E3 ubiquitin-protein ligase HERC4 [K10615; EC 2.3.2.26]
* sae1 (115560763): ubiquitin-like 1-activating enzyme E1 A [K10684; EC 6.2.1.45]
* uba2 (115551337): ubiquitin-like 1-activating enzyme E1 B [K10685; EC 6.2.1.45]
* uba3 (115556917): NEDD8-activating enzyme E1 [K10686; EC 6.2.1.64]
* ube2wb (115536903): ubiquitin-conjugating enzyme E2 W [K10688; EC 2.3.2.23, 2.3.2.25]
* uba6 (115540293): ubiquitin-activating enzyme E1-like protein 2 [K10699; EC 6.2.1.45]
* anapc13 (115551311): anaphase-promoting complex subunit 13 [K12456]
* nedd4l (115532483): (RefSeq) E3 ubiquitin-protein ligase NEDD4-like isoform X1 [K13305; EC 2.3.2.26]
* birc2 (115547038): inhibitor of apoptosis protein-like isoform X1 [K16060]
* birc7 (115545332): baculoviral IAP repeat-containing protein 7-like [K16061]
* pias2 (115553772): E3 SUMO-protein ligase PIAS2 [K16063; EC 2.3.2.-]
* pias4a (115556149): E3 SUMO-protein ligase PIAS4 [K16065; EC 2.3.2.27]
* 115532614: uncharacterized protein LOC115532614 [K20217; EC 2.3.2.23]
* 115535358: ubiquitin-conjugating enzyme E2 E2-like [K20217; EC 2.3.2.23]
* 115538227: ubiquitin-conjugating enzyme E2 E1-like [K20217; EC 2.3.2.23]
* ube2e2 (115554078): ubiquitin-conjugating enzyme E2 E2 isoform X1 [K20217; EC 2.3.2.23]
* cblb (115547366): (RefSeq) E3 ubiquitin-protein ligase CBL-B isoform X1 [K22517; EC 2.3.2.27]
* cblc (115553669): (RefSeq) E3 ubiquitin-protein ligase CBL-C [K22518; EC 2.3.2.27]
* anapc15 (115561633): anaphase-promoting complex subunit 15 [K25228]
* anapc16 (115530924): anaphase-promoting complex subunit 16 [K25229]
